L-lysine degradation via saccharopine pathway in Talaromyces islandicus

Class: Amino-acid degradation. Proteins placed by automatic annotation (unreviewed entries).

Other members. Genes: PISL3812_00614 (A0A0U1LJW3)
